Organism: Candidatus Afipia apatlaquensis. Proteins placed by automatic annotation (unreviewed entries).

Member: ethanolamine ammonia-lyase (EC 4.3.1.7). Genes: eutC (G4V63_16680, A0A7C9RGD9)
  ethanolamine = acetaldehyde + NH4(+) [RHEA:15313]

Pathway: ethanolamine degradation (amine and polyamine degradation) in Candidatus Afipia apatlaquensis.
